A KEGG organism pathway
Organism: Colobus angolensis palliatus (Angola colobus) (Eukaryotes > Animals > Mammals > Primates)
Derived from the reference map by orthology, which does not show that the pathway is active here.

Interactions and regulation (reference wiring, genes placed by orthology):
* L-Glutamate activates GRIA1 group (GRIA1, GRIA2, GRIA3, GRIA4) and GRM1/GRM5.
* GRM1/GRM5 activates GNAQ.
* GNAQ activates PLCB2 group (PLCB2, PLCB1, PLCB3, PLCB4).
* PLCB2 group activates Diacylglycerol.
* Diacylglycerol activates PRKCA/PRKCB/PRKCG.
* D-myo-Inositol 1,4,5-trisphosphate activates ITPR1/ITPR2/ITPR3.
* Calcium cation activates PRKCA/PRKCB/PRKCG.
* 2-Arachidonoylglycerol activates CNR1.
* CNR1 activates GNAI1 group (GNAI1, GNAI2, GNAI3, GNAO1, GNB1, GNB2, GNB3, GNB5, GNG2, GNG3, GNG5, GNG11, GNG12, GNGT1, GNGT2, 105523712 [GNB4], 105520803 [GNG12]).
* GNAI1 group activates KCNJ3 group (KCNJ3, KCNJ6, KCNJ9, KCNJ5) and MAPK3 group (MAPK3, MAPK1, MAPK8, MAPK10, MAPK9, MAPK11, MAPK12, MAPK14, MAPK13).
* GNAI1 group inhibits CACNA1A/CACNA1B and ADCY1 group (ADCY1, ADCY2, ADCY3, ADCY4, ADCY5, ADCY6, ADCY7, ADCY8, ADCY9).
* Anandamide activates CNR1.
* ADCY1 group activates 3',5'-Cyclic AMP.
* 3',5'-Cyclic AMP activates PRKACG/PRKACA/PRKACB.
* 2-Arachidonoylglycerol is linked to CNR1 (relation type not given).
* CNR1 is linked to GNAI1 group (relation type not given).
* GNAI1 group is linked to ADCY1 group (relation type not given).
* ADCY1 group is linked to 3',5'-Cyclic AMP (relation type not given).
* 3',5'-Cyclic AMP is linked to PRKACG/PRKACA/PRKACB (relation type not given).
* PRKACG/PRKACA/PRKACB inhibits NDUFV1 group (NDUFV1, NDUFV2, NDUFV3, NDUFA1, NDUFA3, COXFA4L2, COXFA4, NDUFA5, NDUFA6, NDUFA8, NDUFA9, NDUFA10, NDUFAB1, NDUFA11, NDUFA12, NDUFA13, NDUFB1, NDUFB2, NDUFB3, NDUFB4, NDUFB5, NDUFB6, NDUFB7, NDUFB8, NDUFB9, NDUFB10, NDUFB11, NDUFS1, NDUFS3, NDUFS4, NDUFS5, NDUFS6, NDUFS7, NDUFS8, NDUFC1, 105510439 [NDUFA2], 105519313 [NDUFA2], 105505706 [NDUFA3], 105511599 [NDUFA4], 105520322 [NDUFA4], 105501598 [NDUFA5], 105508433 [NDUFA5], 105513706 [NDUFAB1], 105510354 [NDUFB2], 105525981 [NDUFB3], 105516559 [NDUFB4], 105519986 [NDUFB4], 105520900 [NDUFB4], 105523897 [NDUFB7], 105500535 [NDUFB8], 105522939 [NDUFS2], 105502042 [NDUFS5], 105510340 [NDUFS5], 105525778 [NDUFS5], 105509624 [NDUFC2]).
* Anandamide is linked to CNR1 (relation type not given).

Genes:
* MGLL (105517957): monoglyceride lipase isoform X1 [K01054; EC 3.1.1.23]
* PRKCA (105503488): protein kinase C alpha type [K02677; EC 2.7.11.13]
* NDUFS1 (105517371): NADH-ubiquinone oxidoreductase 75 kDa subunit, mitochondrial isoform X1 [K03934; EC 7.1.1.2]
* 105522939: NADH dehydrogenase [ubiquinone] iron-sulfur protein 2, mitochondrial [K03935; EC 7.1.1.2]
* NDUFS3 (105527142): NADH dehydrogenase [ubiquinone] iron-sulfur protein 3, mitochondrial [K03936; EC 7.1.1.2]
* NDUFS4 (105509861): NADH dehydrogenase [ubiquinone] iron-sulfur protein 4, mitochondrial [K03937]
* 105502042: NADH dehydrogenase [ubiquinone] iron-sulfur protein 5-like [K03938]
* 105510340: NADH dehydrogenase [ubiquinone] iron-sulfur protein 5-like [K03938]
* NDUFS5 (105521180): NADH dehydrogenase [ubiquinone] iron-sulfur protein 5 [K03938]
* 105525778: NADH dehydrogenase [ubiquinone] iron-sulfur protein 5-like [K03938]
* NDUFS6 (105519689): NADH dehydrogenase [ubiquinone] iron-sulfur protein 6, mitochondrial [K03939]
* NDUFS7 (105527622): NADH dehydrogenase [ubiquinone] iron-sulfur protein 7, mitochondrial isoform X1 [K03940; EC 7.1.1.2]
* NDUFS8 (105512074): NADH dehydrogenase [ubiquinone] iron-sulfur protein 8, mitochondrial isoform X1 [K03941; EC 7.1.1.2]
* NDUFV1 (105512080): NADH dehydrogenase [ubiquinone] flavoprotein 1, mitochondrial isoform X1 [K03942; EC 7.1.1.2]
* NDUFV2 (105507893): NADH dehydrogenase [ubiquinone] flavoprotein 2, mitochondrial isoform X1 [K03943; EC 7.1.1.2]
* NDUFV3 (105520391): NADH dehydrogenase [ubiquinone] flavoprotein 3, mitochondrial isoform X1 [K03944]
* NDUFA1 (105513232): NADH dehydrogenase [ubiquinone] 1 alpha subcomplex subunit 1 [K03945]
* 105510439: NADH dehydrogenase [ubiquinone] 1 alpha subcomplex subunit 2 [K03946]
* 105519313: NADH dehydrogenase [ubiquinone] 1 alpha subcomplex subunit 2-like [K03946]
* NDUFA3 (105504891): NADH dehydrogenase [ubiquinone] 1 alpha subcomplex subunit 3 [K03947]
* 105505706: NADH dehydrogenase [ubiquinone] 1 alpha subcomplex subunit 3-like [K03947]
* COXFA4L2 (105500514): NADH dehydrogenase [ubiquinone] 1 alpha subcomplex subunit 4-like 2 [K03948]
* 105511599: cytochrome c oxidase subunit NDUFA4 [K03948]
* COXFA4 (105512530): cytochrome c oxidase subunit NDUFA4 [K03948]
* 105520322: cytochrome c oxidase subunit NDUFA4 [K03948]
* 105501598: NADH dehydrogenase [ubiquinone] 1 alpha subcomplex subunit 5-like isoform X1 [K03949]
* 105508433: NADH dehydrogenase [ubiquinone] 1 alpha subcomplex subunit 5-like [K03949]
* NDUFA5 (105508548): NADH dehydrogenase [ubiquinone] 1 alpha subcomplex subunit 5 isoform X1 [K03949]
* NDUFA6 (105514019): NADH dehydrogenase [ubiquinone] 1 alpha subcomplex subunit 6 [K03950]
* NDUFA8 (105501423): NADH dehydrogenase [ubiquinone] 1 alpha subcomplex subunit 8 isoform X1 [K03952]
* NDUFA9 (105518520): NADH dehydrogenase [ubiquinone] 1 alpha subcomplex subunit 9, mitochondrial [K03953]
* NDUFA10 (105502896): NADH dehydrogenase [ubiquinone] 1 alpha subcomplex subunit 10, mitochondrial isoform X1 [K03954]
* 105513706: acyl carrier protein, mitochondrial-like [K03955]
* NDUFAB1 (105523503): acyl carrier protein, mitochondrial [K03955]
* NDUFA11 (105512869): NADH dehydrogenase [ubiquinone] 1 alpha subcomplex subunit 11 [K03956]
* NDUFB1 (105517293): NADH dehydrogenase [ubiquinone] 1 beta subcomplex subunit 1 [K03957]
* 105510354: NADH dehydrogenase [ubiquinone] 1 beta subcomplex subunit 2, mitochondrial-like [K03958]
* NDUFB2 (105511180): NADH dehydrogenase [ubiquinone] 1 beta subcomplex subunit 2, mitochondrial isoform X1 [K03958]
* NDUFB3 (105517412): NADH dehydrogenase [ubiquinone] 1 beta subcomplex subunit 3 [K03959]
* 105525981: NADH dehydrogenase [ubiquinone] 1 beta subcomplex subunit 3-like [K03959]
* NDUFB4 (105510744): NADH dehydrogenase [ubiquinone] 1 beta subcomplex subunit 4 [K03960]
* 105516559: NADH dehydrogenase [ubiquinone] 1 beta subcomplex subunit 4-like [K03960]
* 105519986: NADH dehydrogenase [ubiquinone] 1 beta subcomplex subunit 4-like [K03960]
* 105520900: LOW QUALITY PROTEIN: NADH dehydrogenase [ubiquinone] 1 beta subcomplex subunit 4-like [K03960]
* NDUFB5 (105522269): NADH dehydrogenase [ubiquinone] 1 beta subcomplex subunit 5, mitochondrial [K03961]
* NDUFB6 (105516443): NADH dehydrogenase [ubiquinone] 1 beta subcomplex subunit 6 isoform X1 [K03962]
* NDUFB7 (105519753): LOW QUALITY PROTEIN: NADH dehydrogenase [ubiquinone] 1 beta subcomplex subunit 7 [K03963]
* 105523897: NADH dehydrogenase [ubiquinone] 1 beta subcomplex subunit 7 [K03963]
* 105500535: NADH dehydrogenase [ubiquinone] 1 beta subcomplex subunit 8, mitochondrial-like [K03964]
* NDUFB8 (105507139): NADH dehydrogenase [ubiquinone] 1 beta subcomplex subunit 8, mitochondrial isoform X1 [K03964]
* NDUFB9 (105516921): NADH dehydrogenase [ubiquinone] 1 beta subcomplex subunit 9 isoform X1 [K03965]
* NDUFB10 (105526425): NADH dehydrogenase [ubiquinone] 1 beta subcomplex subunit 10 [K03966]
* NDUFC1 (105513709): NADH dehydrogenase [ubiquinone] 1 subunit C1, mitochondrial [K03967]
* 105509624: NADH dehydrogenase [ubiquinone] 1 subunit C2 isoform X1 [K03968]
* CNR1 (105511720): cannabinoid receptor 1 [K04277]
* CACNA1A (105519853): voltage-dependent P/Q-type calcium channel subunit alpha-1A [K04344]
* PRKACG (105516624): cAMP-dependent protein kinase catalytic subunit gamma [K04345; EC 2.7.11.11]
* PRKACA (105519745): cAMP-dependent protein kinase catalytic subunit alpha isoform X1 [K04345; EC 2.7.11.11]
* PRKACB (105521806): cAMP-dependent protein kinase catalytic subunit beta isoform X1 [K04345; EC 2.7.11.11]
* GNG12 (105508084): guanine nucleotide-binding protein G(I)/G(S)/G(O) subunit gamma-12 [K04347]
* 105520803: guanine nucleotide-binding protein G(I)/G(S)/G(O) subunit gamma-12-like [K04347]
* MAPK3 (105505634): mitogen-activated protein kinase 3 isoform X1 [K04371; EC 2.7.11.24]
* MAPK1 (105515489): mitogen-activated protein kinase 1 [K04371; EC 2.7.11.24]
* MAPK8 (105517705): mitogen-activated protein kinase 8 [K04440; EC 2.7.11.24]
* MAPK10 (105518701): mitogen-activated protein kinase 10 isoform X1 [K04440; EC 2.7.11.24]
* MAPK9 (105519528): mitogen-activated protein kinase 9 isoform X1 [K04440; EC 2.7.11.24]
* MAPK11 (105511987): mitogen-activated protein kinase 11 [K04441; EC 2.7.11.24]
* MAPK12 (105512012): mitogen-activated protein kinase 12 [K04441; EC 2.7.11.24]
* MAPK14 (105514175): mitogen-activated protein kinase 14 isoform X1 [K04441; EC 2.7.11.24]
* MAPK13 (105514260): mitogen-activated protein kinase 13 [K04441; EC 2.7.11.24]
* GNAO1 (105525409): guanine nucleotide-binding protein G(o) subunit alpha isoform X1 [K04534]
* GNB1 (105503945): guanine nucleotide-binding protein G(I)/G(S)/G(T) subunit beta-1 [K04536]
* GNB2 (105513099): guanine nucleotide-binding protein G(I)/G(S)/G(T) subunit beta-2 [K04537]
* 105523712: guanine nucleotide-binding protein subunit beta-4 [K04538]
* GNB5 (105502226): guanine nucleotide-binding protein subunit beta-5 [K04539]
* GNG3 (105512258): guanine nucleotide-binding protein G(I)/G(S)/G(O) subunit gamma-3 [K04540]
* GNG5 (105507261): guanine nucleotide-binding protein G(I)/G(S)/G(O) subunit gamma-5 [K04542]
* GNG11 (105521045): guanine nucleotide-binding protein G(I)/G(S)/G(O) subunit gamma-11 [K04546]
* GNGT1 (105521044): guanine nucleotide-binding protein G(T) subunit gamma-T1 [K04548]
* GNGT2 (105524588): guanine nucleotide-binding protein G(I)/G(S)/G(O) subunit gamma-T2 [K04549]
* GRM1 (105524250): metabotropic glutamate receptor 1 [K04603]
* GRM5 (105509299): metabotropic glutamate receptor 5 isoform X1 [K04604]
* GNAI1 (105501681): guanine nucleotide-binding protein G(i) subunit alpha-1 [K04630]
* GNAI2 (105509681): guanine nucleotide-binding protein G(i) subunit alpha-2 isoform X1 [K04630]
* GNAI3 (105516095): guanine nucleotide-binding protein G(k) subunit alpha [K04630]
* GNAQ (105520744): guanine nucleotide-binding protein G(q) subunit alpha [K04634]
* CACNA1B (105522784): voltage-dependent N-type calcium channel subunit alpha-1B [K04849]
* CACNA1C (105503912): voltage-dependent L-type calcium channel subunit alpha-1C isoform X1 [K04850]
* CACNA1D (105515441): voltage-dependent L-type calcium channel subunit alpha-1D isoform X1 [K04851]
* CACNA1F (105514987): voltage-dependent L-type calcium channel subunit alpha-1F isoform X1 [K04853]
* CACNA1S (105504320): voltage-dependent L-type calcium channel subunit alpha-1S [K04857]
* ITPR1 (105508383): inositol 1,4,5-trisphosphate receptor type 1 [K04958]
* ITPR2 (105515211): inositol 1,4,5-trisphosphate receptor type 2 [K04959]
* ITPR3 (105514217): inositol 1,4,5-trisphosphate receptor type 3 [K04960]
* KCNJ3 (105501479): potassium inwardly-rectifying channel subfamily J member 3 [K04997]
* KCNJ5 (105506494): potassium inwardly-rectifying channel subfamily J member 5 [K04999]
* KCNJ6 (105520351): G protein-activated inward rectifier potassium channel 2 [K05000]
* KCNJ9 (105522656): potassium inwardly-rectifying channel subfamily J member 9 [K05002]
* GABRA4 (105501401): gamma-aminobutyric acid receptor subunit alpha-4 isoform X1 [K05175]
* GABRA2 (105501405): gamma-aminobutyric acid receptor subunit alpha-2 isoform X1 [K05175]
* GABRA5 (105512422): gamma-aminobutyric acid receptor subunit alpha-5 [K05175]
* GABRA6 (105515798): gamma-aminobutyric acid receptor subunit alpha-6 [K05175]
* GABRA1 (105515799): gamma-aminobutyric acid receptor subunit alpha-1 [K05175]
* GABRA3 (105525479): gamma-aminobutyric acid receptor subunit alpha-3 [K05175]
* GABRB1 (105501403): gamma-aminobutyric acid receptor subunit beta-1 isoform X1 [K05181]
* GABRB3 (105512421): gamma-aminobutyric acid receptor subunit beta-3 isoform X1 [K05181]
* GABRB2 (105515797): gamma-aminobutyric acid receptor subunit beta-2 isoform X1 [K05181]
* GABRE (105525482): gamma-aminobutyric acid receptor subunit epsilon [K05185]
* GABRG1 (105501407): gamma-aminobutyric acid receptor subunit gamma-1 isoform X1 [K05186]
* GABRG3 (105512425): gamma-aminobutyric acid receptor subunit gamma-3 [K05186]
* GABRG2 (105515801): gamma-aminobutyric acid receptor subunit gamma-2 isoform X1 [K05186]
* GABRP (105515837): gamma-aminobutyric acid receptor subunit pi [K05189]
* GABRR3 (105501615): gamma-aminobutyric acid receptor subunit rho-3 [K05190]
* GABRR1 (105511728): gamma-aminobutyric acid receptor subunit rho-1 isoform X1 [K05190]
* GABRR2 (105511731): gamma-aminobutyric acid receptor subunit rho-2 [K05190]
* GABRQ (105525476): gamma-aminobutyric acid receptor subunit theta [K05192]
* GRIA1 (105504264): glutamate receptor 1 [K05197]
* GRIA2 (105524448): glutamate receptor 2 [K05198]
* GRIA3 (105526257): glutamate receptor 3 [K05199]
* GRIA4 (105500960): glutamate receptor 4 [K05200]
* PLCB2 (105505028): 1-phosphatidylinositol 4,5-bisphosphate phosphodiesterase beta-2 [K05858; EC 3.1.4.11]
* PLCB1 (105510999): 1-phosphatidylinositol 4,5-bisphosphate phosphodiesterase beta-1 [K05858; EC 3.1.4.11]
* PLCB3 (105512214): 1-phosphatidylinositol 4,5-bisphosphate phosphodiesterase beta-3 [K05858; EC 3.1.4.11]
* PLCB4 (105516588): 1-phosphatidylinositol 4,5-bisphosphate phosphodiesterase beta-4 isoform X1 [K05858; EC 3.1.4.11]
* GNB3 (105519004): guanine nucleotide-binding protein G(I)/G(S)/G(T) subunit beta-3 [K07825]
* GNG2 (105525968): guanine nucleotide-binding protein G(I)/G(S)/G(O) subunit gamma-2 isoform X1 [K07826]
* ADCY1 (105515072): adenylate cyclase type 1 [K08041; EC 4.6.1.1]
* ADCY2 (105510962): adenylate cyclase type 2 [K08042; EC 4.6.1.1]
* ADCY3 (105518129): adenylate cyclase type 3 [K08043; EC 4.6.1.1]
* ADCY4 (105503715): adenylate cyclase type 4 [K08044; EC 4.6.1.1]
* ADCY5 (105517990): adenylate cyclase type 5 isoform X1 [K08045; EC 4.6.1.1]
* ADCY6 (105507648): adenylate cyclase type 6 isoform X1 [K08046; EC 4.6.1.1]
* ADCY7 (105514953): adenylate cyclase type 7 isoform X1 [K08047; EC 4.6.1.1]
* ADCY8 (105509064): adenylate cyclase type 8 isoform X1 [K08048; EC 4.6.1.1]
* ADCY9 (105525627): adenylate cyclase type 9 [K08049; EC 4.6.1.1]
* NDUFB11 (105509465): NADH dehydrogenase [ubiquinone] 1 beta subcomplex subunit 11, mitochondrial isoform X1 [K11351]
* NDUFA12 (105506000): NADH dehydrogenase [ubiquinone] 1 alpha subcomplex subunit 12 isoform X1 [K11352]
* NDUFA13 (105500378): LOW QUALITY PROTEIN: NADH dehydrogenase [ubiquinone] 1 alpha subcomplex subunit 13 [K11353]
* PTGS2 (105506149): prostaglandin G/H synthase 2 [K11987; EC 1.14.99.1]
* SLC17A8 (105508109): MFS transporter, ACS family, solute carrier family 17 (sodium-dependent inorganic phosphate cotransporter), member 6/7/8 [K12302]
* SLC17A6 (105508616): MFS transporter, ACS family, solute carrier family 17 (sodium-dependent inorganic phosphate cotransporter), member 6/7/8 [K12302]
* SLC17A7 (105514771): MFS transporter, ACS family, solute carrier family 17 (sodium-dependent inorganic phosphate cotransporter), member 6/7/8 [K12302]
* ABHD6 (105515465): monoacylglycerol lipase ABHD6 [K13700; EC 3.1.1.23]
* DAGLB (105506304): sn1-specific diacylglycerol lipase beta isoform X1 [K13806; EC 3.1.1.116]
* DAGLA (105512294): sn1-specific diacylglycerol lipase alpha [K13806; EC 3.1.1.116]
* NAPEPLD (105501702): N-acyl-phosphatidylethanolamine-hydrolyzing phospholipase D [K13985; EC 3.1.4.54]
* SLC32A1 (105502500): vesicular inhibitory amino acid transporter [K15015]
* RIMS1 (105522498): regulating synaptic membrane exocytosis protein 1 isoform X1 [K15291]
* FAAH (105515044): fatty-acid amide hydrolase 1 [K15528; EC 3.5.1.99]
* PRKCB (105523456): protein kinase C beta type [K19662; EC 2.7.11.13]
* PRKCG (105524211): protein kinase C gamma type isoform X1 [K19663; EC 2.7.11.13]

Name of this pathway: Retrograde endocannabinoid signaling - Colobus angolensis palliatus (Angola colobus)
KEGG pathway cang04723
Class: Organismal Systems > Nervous system

Endogenous cannabinoids (endocannabinoids) serve as retrograde messengers at synapses in various regions of the brain. The family of endocannabinoids includes at least five derivatives of arachidonic acid; the two best characterized are arachydonoyl ethanolamide (anandamide, AEA) and 2-arachydonoil glycerol (2AG). They are released from postsynaptic neurons upon postsynaptic depolarization and/or receptor activation. The released endocannabinoids then activate the CB1 receptors (CB1R) at presynaptic terminals and suppress the release of inhibitory transmitter GABA (depolarization-induced suppression of inhibition, DSI) or excitatory transmitter glutamate (depolarization-induced suppression of excitation, DSE) by inhibiting Ca2+ channels. Besides the well-known expression of the CB1R in the plasma membrane, this receptor is also present in mitochondrial membranes, where it reduces the mitochondrial respiration and contributes to DSI. Whereas DSI and DSE result in short-term synaptic plasticity, endocannabinoids also mediate long-term synaptic changes (eCB-LTD). Persistent activation of CB1 receptors over a period of minutes triggers eCB-LTD by a RIM1alpha-dependent mechanism.
